Pathway: Styrene degradation - Nocardioidaceae bacterium TYQ2
KEGG pathway nbt00643
Organism: Nocardioidaceae bacterium TYQ2 (Prokaryotes > Bacteria > Actinomycetota > unclassified Nocardioidaceae)
Projected from a reference pathway through KEGG orthologs, so not all of it need apply to this organism.
Class: Metabolism > Xenobiotics biodegradation and metabolism

Reactions:
Acrylamide => Acrylic acid. Acrylic acid + Ammonia <=> Acrylamide + H2O (R05551, EC 3.5.1.4). Catalysed by amidase: KLP28_01415, KLP28_03045, KLP28_12885.
Phenylacetaldehyde => Phenylacetic acid. Phenylacetaldehyde + NAD+ + H2O <=> Phenylacetic acid + NADH + H+ (R02536, EC 1.2.1.39). Catalysed by phenylacetaldehyde dehydrogenase: KLP28_13070.
2-Phenylacetamide => Phenylacetic acid. 2-Phenylacetamide + H2O <=> Phenylacetic acid + Ammonia (R02540, EC 3.5.1.4). Catalysed by amidase: KLP28_01415, KLP28_03045, KLP28_12885.
Phenylacetonitrile => Phenylacetic acid. Phenylacetonitrile + 2 H2O <=> Phenylacetic acid + Ammonia (R07855, EC 3.5.5.1). Catalysed by nitrilase: KLP28_17240.
